beta-Alanine metabolism in unclassified Blautia (metagenomic species pangenome msp_0756)
Subsystem of Gut microbiome atlas model msp_0756, a genome-scale metabolic model of unclassified Blautia (metagenomic species pangenome msp_0756). It holds 7 reactions.
The model file names no subsystems; reactions are grouped by the subsystem or pathway that their identifiers have in BiGG, VMH, KEGG or MetaCyc, so a group may be only a fragment of its pathway.

reaction | equation | compartment | EC | gene rule | PMID
L-Aspartate 1-carboxy-lyase | L-Aspartate + H+ → CO2 + beta-Alanine | cytosol | 4.1.1.11, 4.1.1.15 | - | -
L-Lysine:beta-alanine ligase (AMP-forming) | ATP + L-Lysine + beta-Alanine → PPi + AMP + beta-Alanyl-L-lysine | cytosol | 6.3.2.11 | - | -
L-Arginine:beta-alanine ligase (AMP-forming) | ATP + L-Arginine + beta-Alanine → PPi + AMP + beta-Alanyl-L-arginine | cytosol | 6.3.2.11 | - | -
(R)-Pantoate:beta-alanine ligase (AMP-forming) | ATP + beta-Alanine + Pantoate → PPi + AMP + PAN | cytosol | 6.3.2.1 | - | -
3-Oxopropanoate:NAD+ oxidoreductase (decarboxylating, | NAD + CoA + 3-Oxopropanoate → NADH + CO2 + Acetyl-CoA | cytosol | 1.2.1.18, 1.2.1.27 | - | -
3-Oxopropanoate:NADP+ oxidoreductase (decarboxylating, | NADP + CoA + 3-Oxopropanoate → NADPH + CO2 + Acetyl-CoA | cytosol | 1.2.1.18 | - | -
beta-Aminopropion aldehyde:NAD+ oxidoreductase | H2O + NAD + 3-Aminopropanal → NADH + 2 H+ + beta-Alanine | cytosol | 1.2.1.3 | - | -